Organism: Cardamine hirsuta
Source: MapMan bin assignment (PLAZA 5.0)

Genes assigned to this bin (29):
CARHR011520, CARHR011550, CARHR011580, CARHR011590, CARHR011660, CARHR011670, CARHR050770, CARHR050860, CARHR050950, CARHR050960, CARHR050970, CARHR050980, CARHR051090, CARHR051100, CARHR051120, CARHR051140, CARHR051160, CARHR051210, CARHR051230, CARHR051240, CARHR055150, CARHR179000, CARHR227980, CARHR227990, CARHR234950,
CARHR251680, CARHR252920, CARHR254380, CARHR254390

MapMan bin: Protein modification > phosphorylation > TKL protein kinase superfamily > G-Lectin protein kinase families > protein kinase (SD-1)
Identifier: 18.4.1.24.1
Parent bin: Protein modification > phosphorylation > TKL protein kinase superfamily > G-Lectin protein kinase families
